# Phosphonate and phosphinate metabolism - Caenibius sp. WL
KEGG pathway caen00440
Organism: Caenibius sp. WL (Prokaryotes > Bacteria > Alphaproteobacteria > Caenibius)
Derived from the reference map by orthology, which does not show that the pathway is active here.
Only part of this genome's gene assignments is listed here.
Class: Metabolism > Metabolism of other amino acids

[Reactions]
  alpha-D-Ribose 1,2-cyclic phosphate 5-phosphate => D-Ribose 1,5-bisphosphate. alpha-D-Ribose 1,2-cyclic phosphate 5-phosphate + H2O <=> D-Ribose 1,5-bisphosphate (R10205, EC 3.1.4.55). Catalysed by phosphoribosyl 1,2-cyclic phosphate phosphodiesterase: K5X80_10165.
